Pathway: Lysine biosynthesis - Corynebacterium heidelbergense
KEGG pathway chei00300
Organism: Corynebacterium heidelbergense (Prokaryotes > Bacteria > Actinomycetota > Corynebacterium)
Projected from a reference pathway through KEGG orthologs, so not all of it need apply to this organism.
Class: Metabolism > Amino acid metabolism

Lysine biosynthesis, succinyl-DAP pathway, aspartate => lysine (module M00016, complete in this genome):
(1) L-Aspartate => 4-Phospho-L-aspartate. ATP + L-Aspartate <=> ADP + 4-Phospho-L-aspartate (R00480, EC 2.7.2.4). Catalysed by aspartate kinase: lysC (CHEID_09900).
(2) 4-Phospho-L-aspartate => L-Aspartate 4-semialdehyde. L-Aspartate 4-semialdehyde + Orthophosphate + NADP+ <=> 4-Phospho-L-aspartate + NADPH + H+ (R02291, EC 1.2.1.11). Catalysed by aspartate-semialdehyde dehydrogenase: asd (CHEID_09895).
(3) L-Aspartate 4-semialdehyde => (2S,4S)-4-Hydroxy-2,3,4,5-tetrahydrodipicolinate. L-Aspartate 4-semialdehyde + Pyruvate <=> (2S,4S)-4-Hydroxy-2,3,4,5-tetrahydrodipicolinate + H2O (R10147, EC 4.3.3.7). Catalysed by 4-hydroxy-tetrahydrodipicolinate synthase: dapA (CHEID_05855).
(4) (2S,4S)-4-Hydroxy-2,3,4,5-tetrahydrodipicolinate => 2,3,4,5-Tetrahydrodipicolinate. 2,3,4,5-Tetrahydrodipicolinate + NAD+ + H2O <=> (2S,4S)-4-Hydroxy-2,3,4,5-tetrahydrodipicolinate + NADH + H+ (R04198, EC 1.17.1.8). Catalysed by 4-hydroxy-tetrahydrodipicolinate reductase: dapB (CHEID_05865). Alternatively: 2,3,4,5-Tetrahydrodipicolinate + NADP+ + H2O <=> (2S,4S)-4-Hydroxy-2,3,4,5-tetrahydrodipicolinate + NADPH + H+ (R04199, EC 1.17.1.8). Catalysed by 4-hydroxy-tetrahydrodipicolinate reductase: dapB.
(5) 2,3,4,5-Tetrahydrodipicolinate => N-Succinyl-2-L-amino-6-oxoheptanedioate. Succinyl-CoA + 2,3,4,5-Tetrahydrodipicolinate + H2O <=> CoA + N-Succinyl-2-L-amino-6-oxoheptanedioate (R04365, EC 2.3.1.117). Catalysed by 2,3,4,5-tetrahydropyridine-2,6-dicarboxylate N-succinyltransferase: dapD (CHEID_07080).
(6) N-Succinyl-2-L-amino-6-oxoheptanedioate <=> N-Succinyl-LL-2,6-diaminoheptanedioate. N-Succinyl-LL-2,6-diaminoheptanedioate + 2-Oxoglutarate <=> N-Succinyl-2-L-amino-6-oxoheptanedioate + L-Glutamate (R04475, EC 2.6.1.17). Catalysed by acetylornithine/N-succinyldiaminopimelate aminotransferase: argD (CHEID_04520); N-succinyldiaminopimelate aminotransferase: dapC (CHEID_04410).
(7) N-Succinyl-LL-2,6-diaminoheptanedioate => LL-2,6-Diaminoheptanedioate. N-Succinyl-LL-2,6-diaminoheptanedioate + H2O <=> Succinate + LL-2,6-Diaminoheptanedioate (R02734, EC 3.5.1.18). Catalysed by succinyl-diaminopimelate desuccinylase: dapE (CHEID_07070).
(8) LL-2,6-Diaminoheptanedioate <=> meso-2,6-Diaminoheptanedioate (R02735, EC 5.1.1.7). Catalysed by diaminopimelate epimerase: dapF (CHEID_05755).
(9) meso-2,6-Diaminoheptanedioate => L-Lysine. meso-2,6-Diaminoheptanedioate <=> L-Lysine + CO2 (R00451, EC 4.1.1.20). Catalysed by diaminopimelate decarboxylase: lysA2 (CHEID_06895).

Further reactions:
meso-2,6-Diaminoheptanedioate => UDP-N-acetylmuramoyl-L-alanyl-gamma-D-glutamyl-meso-2,6-diaminopimelate. ATP + UDP-N-acetylmuramoyl-L-alanyl-D-glutamate + meso-2,6-Diaminoheptanedioate <=> ADP + Orthophosphate + UDP-N-acetylmuramoyl-L-alanyl-gamma-D-glutamyl-meso-2,6-diaminopimelate (R02788, EC 6.3.2.13). Catalysed by UDP-N-acetylmuramoyl-L-alanyl-D-glutamate--2,6-diaminopimelate ligase: murE (CHEID_04070).
UDP-N-acetylmuramoyl-L-alanyl-gamma-D-glutamyl-meso-2,6-diaminopimelate => UDP-N-acetylmuramoyl-L-alanyl-D-glutamyl-6-carboxy-L-lysyl-D-alanyl-D-alanine. ATP + UDP-N-acetylmuramoyl-L-alanyl-gamma-D-glutamyl-meso-2,6-diaminopimelate + D-Alanyl-D-alanine <=> ADP + Orthophosphate + UDP-N-acetylmuramoyl-L-alanyl-D-glutamyl-6-carboxy-L-lysyl-D-alanyl-D-alanine (R04617, EC 6.3.2.10). Catalysed by UDP-N-acetylmuramoyl-tripeptide--D-alanyl-D-alanine ligase: murF (CHEID_04075).
L-Homoserine <=> L-Aspartate 4-semialdehyde. L-Homoserine + NAD+ <=> L-Aspartate 4-semialdehyde + NADH + H+ (R01773, EC 1.1.1.3). Catalysed by homoserine dehydrogenase: hom (CHEID_06890).
L-Homoserine <=> L-Aspartate 4-semialdehyde. L-Homoserine + NADP+ <=> L-Aspartate 4-semialdehyde + NADPH + H+ (R01775, EC 1.1.1.3). Catalysed by homoserine dehydrogenase: hom.

Modules complete in this genome:
Lysine biosynthesis, succinyl-DAP pathway, aspartate => lysine (M00016)
